MapMan bin: Carbohydrate metabolism > plastidial glycolysis > glyceraldehyde 3-phosphate dehydrogenase
Species: Eragrostis curvula
Database: MapMan bin assignment (PLAZA 5.0)
Identifier: 3.12.4
Parent bin: Carbohydrate metabolism > plastidial glycolysis

Genes assigned to this bin (3):
- EJB05_24506
- EJB05_41879
- EJB05_24525
